1,2-propanediol degradation in Clostridium kluyveri DSM 555

Class: Polyol metabolism. Proteins placed by automatic annotation (unreviewed entries).

Member: phosphate propanoyltransferase (EC 2.3.1.222). Genes: CKL_0846 (A5N6G6)
  propanoyl-CoA + phosphate = propanoyl phosphate + CoA [RHEA:28046]
